Pentose and glucuronate interconversions - Acinetobacter piscicola
KEGG pathway apis00040
Organism: Acinetobacter piscicola (Prokaryotes > Bacteria > other Gammaproteobacteria > Acinetobacter)
Projected from a reference pathway through KEGG orthologs, so not all of it need apply to this organism.
Only part of this genome's gene assignments is listed here.
Class: Metabolism > Carbohydrate metabolism

## Reactions
D-Glucose 1-phosphate => UDP-glucose. UTP + D-Glucose 1-phosphate <=> Diphosphate + UDP-glucose (R00289, EC 2.7.7.9). Catalysed by UTP--glucose-1-phosphate uridylyltransferase: galU (ACDW34_00515).
D-Ribitol 5-phosphate <=> D-Ribulose 5-phosphate. D-Ribitol 5-phosphate + NADP+ <=> D-Ribulose 5-phosphate + NADPH + H+ (R01525, EC 1.1.1.405). Catalysed by ribitol-5-phosphate 2-dehydrogenase (NADP+) / D-ribitol-5-phosphate cytidylyltransferase: ispD (ACDW34_16190).
D-Ribitol 5-phosphate <=> CDP-ribitol. CTP + D-Ribitol 5-phosphate <=> Diphosphate + CDP-ribitol (R02921, EC 2.7.7.40). Catalysed by ribitol-5-phosphate 2-dehydrogenase (NADP+) / D-ribitol-5-phosphate cytidylyltransferase: ispD.
